Organism: Rhizobium deserti. Proteins placed by automatic annotation (unreviewed entries).

Sub-pathway: N-formimidoyl-L-glutamate from L-histidine
Step 1 of 3: histidine ammonia-lyase (EC 4.3.1.3). Genes: hutH (E2F50_15905, A0A4R5UFP7)
  L-histidine = trans-urocanate + NH4(+) [RHEA:21232]
Step 2 of 3: urocanate hydratase (EC 4.2.1.49). Genes: hutU (E2F50_15900, A0A4R5UFR8), E2F50_20485 (A0A4V3ANI4)
  4-imidazolone-5-propanoate = trans-urocanate + H2O [RHEA:13101]
Step 3 of 3: imidazolonepropionase (EC 3.5.2.7). Genes: hutI (E2F50_15910, A0A4R5UFN9)
  4-imidazolone-5-propanoate + H2O = N-formimidoyl-L-glutamate [RHEA:23660]

Pathway: L-histidine degradation into L-glutamate (amino-acid degradation) in Rhizobium deserti.
